A KEGG organism pathway
Organism: Salmonella enterica subsp. enterica serovar Enteritidis EC20090193 (Prokaryotes > Bacteria > Enterobacteria > Salmonella)
Derived from the reference map by orthology, which does not show that the pathway is active here.

Interactions and regulation (reference wiring, genes placed by orthology)
AU37_04670 [ompF] activates beta-Lactam antibiotics.
beta-Lactam antibiotics inhibits mrcA, AU37_03110 [mrdA]/AU37_05650 [mrdA], AU37_00610 [ftsI]/AU37_06175 [ftsI] and the complex of AU37_02320 [acrB] + AU37_02325 [acrA] + AU37_15410 [tolC]/AU37_01685 [oprM]/AU37_10955 [oprM].
beta-Lactam antibiotics indirectly activates ampG and oppB group (oppB, oppD, AU37_06625 [oppA], AU37_06965 [oppA], AU37_06635 [oppC], AU37_06645 [oppF]).
oppB group indirectly activates AU37_09530 [nagZ].
ampG indirectly activates AU37_09530 [nagZ].
AU37_11385 [ompC] activates beta-Lactam antibiotics.
AU37_18365 [bla2] inhibits beta-Lactam antibiotics.

Genes
AU37_04670: porin [K09476]
AU37_11385: hypothetical protein [K09475]
ampG (AU37_02170): AmpG family muropeptide MFS transporter [K08218]
AU37_09530: beta-hexosaminidase [K01207; EC 3.2.1.52]
AU37_06625: peptide ABC transporter substrate-binding protein [K15580]
AU37_06965: peptide ABC transporter substrate-binding protein [K15580]
oppB (AU37_06630): oligopeptide transporter permease [K15581]
AU37_06635: peptide ABC transporter permease [K15582]
oppD (AU37_06640): oligopeptide transporter ATP-binding component [K15583]
AU37_06645: peptide ABC transporter ATP-binding protein [K10823]
AU37_01505: RtcB family protein [K18148]
AU37_02325: efflux transporter periplasmic adaptor subunit [K03585]
AU37_02320: multidrug transporter [K18138]
AU37_01685: multidrug transporter [K18139]
AU37_10955: multidrug transporter permease [K18139]
AU37_15410: hypothetical protein [K12340]
mrcA (AU37_17125): penicillin-binding protein 1A [K05366; EC 2.4.99.28, 3.4.16.4]
AU37_03110: penicillin-binding protein 2 [K05515; EC 3.4.16.4]
AU37_05650: penicillin-binding protein 2 [K05515; EC 3.4.16.4]
AU37_00610: cell division protein FtsI [K03587; EC 3.4.16.4]
AU37_06175: peptidoglycan synthase [K03587; EC 3.4.16.4]
AU37_18365: MBL fold protein [K17837; EC 3.5.2.6]

The pathway described above: beta-Lactam resistance - Salmonella enterica subsp. enterica serovar Enteritidis EC20090193
KEGG pathway seno01501
Class: Human Diseases > Drug resistance: antimicrobial

The beta-lactam antibiotics are the most widely used group of antibiotics, which exert their effect by interfering with the structural crosslinking of peptidoglycans in bacterial cell walls. Over the past decades, a rapid increase in the number of beta-lactam-resistant clinical isolates is observed. Bacterial resistance to beta-lactam antibiotics can be achieved by any of the following strategies: producing inactivating enzymes called beta-lactamases, altering the beta-lactam targets of penicillin-binding proteins (PBPs), reducing transport of beta-lactams into the periplasmic space via changes in porins, and using the mechanisms for exclusion of beta-lactams by way of efflux pumps. Resistance may result from intrinsic properties of organisms, through gene mutations, and through plasmid- and transposon-specified genes.
